Ether lipid biosynthesis in Aphis craccivora

Class: Glycerolipid metabolism. Proteins placed by automatic annotation (unreviewed entries).

Member: alkylglycerone-phosphate synthase (EC 2.5.1.26). Genes: FWK35_00010483 (A0A6G0YMX6)
  a long chain fatty alcohol + a 1-acylglycerone 3-phosphate = a 1-O-alkylglycerone 3-phosphate + a long-chain fatty acid + H(+) [RHEA:36171]
